EMBL GEMs Helicobacter saguini MIT 97 6194: Riboflavin metabolism
Organism: Helicobacter saguini MIT 97 6194
3 reactions and 3 genes.
The model file names no subsystems; reactions are grouped by the subsystem or pathway that their identifiers have in BiGG, VMH, KEGG or MetaCyc, so a group may be only a fragment of its pathway.

1. ACP1 FMN (ACP1_FMN), EC 3.1.3.2
   FMN + H2O → Phosphate + Riboflavin  (cytosol)
   Genes: WP_034573272.1

2. GTP cyclohydrolase II (GTPCII)
   GTP + 3 H2O → Formate + 2 H+ + Diphosphate + 2 5 Diamino 6 hydroxy 4 5 phosphoribosylamino pyrimidine  (cytosol)
   Genes: WP_034570384.1

3. Diaminohydroxyphosphoribosylaminopyrimidine deaminase (DHPPDA)
   H+ + H2O + 2 5 Diamino 6 hydroxy 4 5 phosphoribosylamino pyrimidine → 5-Amino-6-(5'-phosphoribosylamino)uracil + Ammonium  (cytosol)
   Genes: WP_052062460.1